Organism: Secale cereale
Source: MapMan bin assignment (PLAZA 5.0)

Genes assigned to this bin (6):
GWHGASIY006386 GWHGASIY011356 GWHGASIY011403 GWHGASIY038714 GWHGASIY041747 GWHGASIY042020

MapMan bin: Protein modification > protein folding > peptidyl-prolyl isomerase (Parvulin)
Identifier: 18.13.4
Parent bin: Protein modification > protein folding
